MapMan bin: Solute transport > primary active transport > ABC superfamily > ABC2 family
Species: Prasinoderma coloniale
Database: MapMan bin assignment (PLAZA 5.0)
Identifier: 24.1.3.2
Parent bin: Solute transport > primary active transport > ABC superfamily
Child terms with annotated genes: Solute transport > primary active transport > ABC superfamily > ABC2 family > subfamily ABCA transporter (2); Solute transport > primary active transport > ABC superfamily > ABC2 family > subfamily ABCG transporter (5)

Solute transport > primary active transport > ABC superfamily > ABC2 family > subfamily ABCA transporter (2):
- PRCOL_00006093
- PRCOL_00001457

Solute transport > primary active transport > ABC superfamily > ABC2 family > subfamily ABCG transporter (5):
PRCOL_00002214, PRCOL_00002848, PRCOL_00004201, PRCOL_00004403, PRCOL_00005475
